# Tryptophan metabolism - Caproicibacter fermentans
KEGG pathway cfem00380
Organism: Caproicibacter fermentans (Prokaryotes > Bacteria > Clostridia > Caproicibacter)
Projected from a reference pathway through KEGG orthologs, so not all of it need apply to this organism.
Class: Metabolism > Amino acid metabolism

Reactions:
L-Formylkynurenine => L-Kynurenine. L-Formylkynurenine + H2O <=> Formate + L-Kynurenine (R01959, EC 3.5.1.9). Catalysed by arylformamidase: HCR03_17370.
Indole-3-acetaldehyde => Indole-3-acetate. Indole-3-acetaldehyde + NAD+ + H2O <=> Indole-3-acetate + NADH + H+ (R02678, EC 1.2.1.3). Catalysed by aldehyde dehydrogenase (NAD+): HCR03_00280.
Formylanthranilate => Anthranilate. Formylanthranilate + H2O <=> Formate + Anthranilate (R00988, EC 3.5.1.9). Catalysed by arylformamidase: HCR03_17370.
2-Oxoadipate => Glutaryl-CoA. 2-Oxoadipate + CoA + NAD+ <=> Glutaryl-CoA + CO2 + NADH + H+ (R01933, EC 1.2.1.-). Catalysed by dihydrolipoyl dehydrogenase: lpdA (HCR03_06880).
Acetoacetyl-CoA => Acetyl-CoA. 2 Acetyl-CoA <=> CoA + Acetoacetyl-CoA (R00238, EC 2.3.1.9). Catalysed by acetyl-CoA C-acetyltransferase: HCR03_03715, HCR03_18520.
5-Hydroxy-N-formylkynurenine => 5-Hydroxykynurenine. 5-Hydroxy-N-formylkynurenine + H2O <=> 5-Hydroxykynurenine + Formate (R04911, EC 3.5.1.9). Catalysed by arylformamidase: HCR03_17370.
5-Hydroxyindoleacetaldehyde => 5-Hydroxyindoleacetate. 5-Hydroxyindoleacetaldehyde + NAD+ + H2O <=> 5-Hydroxyindoleacetate + H+ + NADH (R04903, EC 1.2.1.3). Catalysed by aldehyde dehydrogenase (NAD+): HCR03_00280.

Compounds on the reference map, across all species:
Acetyl-CoA; L-Tryptophan; Anthranilate; 2-Oxoadipate; L-Kynurenine; Indolepyruvate; Acetoacetyl-CoA; Tryptamine; Indole; Glutaryl-CoA; 3-Hydroxyanthranilate; Indole-3-acetaldehyde; 5-Hydroxy-L-tryptophan; Serotonin; Crotonoyl-CoA; Indole-3-acetate; Indole-3-ethanol; N-Acetylserotonin; 7,8-Dihydroxykynurenate; (S)-3-Hydroxybutanoyl-CoA; 7,8-Dihydro-7,8-dihydroxykynurenate; 4-(2-Aminophenyl)-2,4-dioxobutanoate; Melatonin; 4-Hydroxy-2-quinolinecarboxylic acid; 2-Aminophenol; 2-Aminophenoxazin-3-one; N-Acetylisatin; 2-Aminomuconate; N-Acetylindoxyl; Xanthurenic acid; (Indol-3-yl)acetamide; L-Formylkynurenine; 2,3-Dihydroxyindole; Indole-3-acetaldehyde oxime; 3-Indoleacetonitrile; 3-Hydroxy-L-kynurenine; (Indol-3-yl)glycolaldehyde; gamma-Oxalocrotonate; 2-Formylaminobenzaldehyde; Quinolinate; 2-Aminomuconate semialdehyde; 2-Amino-3-carboxymuconate semialdehyde; 5-Hydroxyindoleacetaldehyde; 5-Hydroxyindoleacetate; 3-Hydroxykynurenamine; 4,8-Dihydroxyquinoline; 5-Hydroxykynurenamine; 4,6-Dihydroxyquinoline; Cinnavalininate; 5-(3'-Carboxy-3'-oxopropenyl)-4,6-dihydroxypicolinate; Formyl-N-acetyl-5-methoxykynurenamine; 6-Hydroxymelatonin; 3-Methylindolepyruvate; 4-(2-Amino-3-hydroxyphenyl)-2,4-dioxobutanoate; 5-Hydroxyindolepyruvate; Formyl-5-hydroxykynurenamine; 5-Hydroxy-N-formylkynurenine; 5-Hydroxykynurenine; 4-(2-Amino-5-hydroxyphenyl)-2,4-dioxobutanoate; Formylanthranilate; 5-(2'-Formylethyl)-4,6-dihydroxypicolinate; 5-(2'-Carboxyethyl)-4,6-dihydroxypicolinate; 5-(3'-Carboxy-3'-oxopropyl)-4,6-dihydroxypicolinate; Indoxyl; 5-Methoxytryptamine; 5-Methoxyindoleacetate; 6-Hydroxykynurenate; 8-Methoxykynurenate; 3-Methoxyanthranilate; 5-Hydroxyindoleacetylglycine; 3-Methyldioxyindole; 2-Formaminobenzoylacetate; Glucobrassicin; N-Methylserotonin; N-Methyltryptamine; Skatole; Picolinic acid; Indolylmethylthiohydroximate; Indolylmethyl-desulfoglucosinolate; S-(Indolylmethylthiohydroximoyl)-L-cysteine; N-Hydroxyl-tryptamine; (R)-(Indol-3-yl)lactate; 2-Oxoindole-3-acetate; Didemethylasterriquinone D

Related pathways:
Glycolysis / Gluconeogenesis; Benzoate degradation; Phenylalanine, tyrosine and tryptophan biosynthesis; Nicotinate and nicotinamide metabolism
